Pathway: Selenocompound metabolism - Sphingosinicella wutangchuni LY54
KEGG pathway swu00450
Organism: Sphingosinicella wutangchuni LY54 (Prokaryotes > Bacteria > Alphaproteobacteria > Sphingomonas)
The steps and any description are KEGG's general ones. This genome's genes are matched to them by orthology.
Only part of this genome's gene assignments is listed here.
Class: Metabolism > Metabolism of other amino acids

## Reactions
  Selenate => Adenylyl selenate. ATP + Selenate <=> Diphosphate + Adenylyl selenate (R04929, EC 2.7.7.4). Catalysed by sulfate adenylyltransferase subunit 2: cysD (SH591_12445), cysD (SH591_14060), cysD (SH591_15455).
  L-Selenocystathionine => Selenohomocysteine. L-Selenocystathionine + H2O <=> Selenohomocysteine + Ammonia + Pyruvate (R04941, EC 4.4.1.13). Catalysed by cysteine-S-conjugate beta-lyase: metC (SH591_12070).
